# Protein export - Actinomyces naeslundii
KEGG pathway ane03060
Organism: Actinomyces naeslundii (Prokaryotes > Bacteria > Actinomycetota > Actinomyces)
Derived from the reference map by orthology, which does not show that the pathway is active here.
Class: Genetic Information Processing > Folding, sorting and degradation

The protein export is the active transport of proteins from the cytoplasm to the exterior of the cell, or to the periplasmic compartment in Gram-negative bacteria. The sec dependent pathway is the general protein export system that transports newly synthesized proteins into or across the cell membrane. The translocation channel is formed from a conserved trimeric membrane protein complex, called the Sec61/SecY complex. The twin-arginine translocation (Tat) pathway is another protein transport system that transports folded proteins in bacteria, archaea, and chloroplasts. Many Tat systems comprise three functionally different membrane proteins, TatA, TatB, and TatC, but TatA and TatE seem to have overlapping functions, with TatA having by far the more important role.

Genes
* secY (ATCC27039_01890): protein translocase subunit SecY [K03076]
* secE (ATCC27039_01520): protein translocase subunit SecE [K03073]
* ATCC27039_08990: hypothetical protein [K03075]
* secD (ATCC27039_10380): protein translocase subunit SecD [K03072]
* secF (ATCC27039_10370): protein-export membrane protein SecF [K03074]
* ATCC27039_10390: hypothetical protein [K03210]
* ATCC27039_23580: membrane protein insertase YidC [K03217]
* secA (ATCC27039_16010): protein translocase subunit SecA [K03070; EC 7.4.2.8]
* ffh (ATCC27039_13180): signal recognition particle protein [K03106; EC 3.6.5.4]
* ATCC27039_13230: hypothetical protein [K03110]
* ATCC27039_09520: hypothetical protein [K03116]
* tatC (ATCC27039_09510): Sec-independent protein translocase protein TatC [K03118]
